Organism: Enterococcus sulfureus ATCC 49903. Proteins placed by automatic annotation (unreviewed entries).

Sub-pathway: CTP from cytidine
Step 1 of 3: uridine/cytidine kinase (EC 2.7.1.48). Genes: udk (I573_00656, S0L8L9)
  uridine + ATP = UMP + ADP + H(+) [RHEA:16825]
  cytidine + ATP = CMP + ADP + H(+) [RHEA:24674]

Pathway: CTP biosynthesis via salvage pathway (pyrimidine metabolism) in Enterococcus sulfureus ATCC 49903.
